Pathway: Inositol phosphate metabolism - Abiotrophia defectiva
KEGG pathway adc00562
Organism: Abiotrophia defectiva (Prokaryotes > Bacteria > Bacilli > Abiotrophia)
Projected from a reference pathway through KEGG orthologs, so not all of it need apply to this organism.
Only part of this genome's gene assignments is listed here.
Class: Metabolism > Carbohydrate metabolism

[Reactions]
- 1D-myo-Inositol 3-phosphate => myo-Inositol. 1D-myo-Inositol 3-phosphate + H2O <=> myo-Inositol + Orthophosphate (R01187, EC 3.1.3.25). Catalysed by myo-inositol-1(or 4)-monophosphatase: FOC79_09410.
- Inositol 1-phosphate => myo-Inositol. Inositol 1-phosphate + H2O <=> myo-Inositol + Orthophosphate (R01185, EC 3.1.3.25). Catalysed by myo-inositol-1(or 4)-monophosphatase: FOC79_09410.
- 2-Deoxy-5-keto-D-gluconic acid 6-phosphate => Glycerone phosphate + 3-Oxopropanoate. 2-Deoxy-5-keto-D-gluconic acid 6-phosphate <=> 3-Oxopropanoate + Glycerone phosphate (R05378, EC 4.1.2.29). Catalysed by 6-phospho-5-dehydro-2-deoxy-D-gluconate aldolase: fba (FOC79_04325).
- Glycerone phosphate => D-Glyceraldehyde 3-phosphate. D-Glyceraldehyde 3-phosphate <=> Glycerone phosphate (R01015, EC 5.3.1.1). Catalysed by triosephosphate isomerase (TIM): FOC79_01375, FOC79_02235.
- myo-Inositol 4-phosphate => myo-Inositol. myo-Inositol 4-phosphate + H2O <=> myo-Inositol + Orthophosphate (R01186, EC 3.1.3.25). Catalysed by myo-inositol-1(or 4)-monophosphatase: FOC79_09410.
